Organism: Chakrabartyella piscis BP5G, genome GCF_030067835.1 (Clostridia); 3 of 4 orthologous groups of one pathway present.

- SerA, Phosphoglycerate dehydrogenase (COG0111; EC 1.1.1.95): MJY40_RS00935 (WP_317855216.1, 330 aa), MJY40_RS03160 (WP_317855628.1, 393 aa), MJY40_RS04200 (WP_317855797.1, 325 aa), MJY40_RS06210 (WP_317856125.1, 316 aa), MJY40_RS06225 (WP_317856128.1, 319 aa), MJY40_RS12595 (WP_317854557.1, 351 aa)
  (2R)-3-phosphoglycerate + NAD(+) = 3-phosphooxypyruvate + NADH + H(+)
- SerC, Phosphoserine aminotransferase (COG1932; EC 2.6.1.52): MJY40_RS03165 (WP_317855629.1, 361 aa)
  (1) O-phospho-L-serine + 2-oxoglutarate = 3-phosphooxypyruvate + L-glutamate. (2) 4-(phosphooxy)-L-threonine + 2-oxoglutarate = (R)-3-hydroxy-2-oxo-4-phosphooxybutanoate + L-glutamate
- GlyA, Glycine/serine hydroxymethyltransferase (COG0112; EC 2.1.2.1): MJY40_RS09920 (WP_317854086.1, 413 aa)
  (6R)-5,10-methylene-5,6,7,8-tetrahydrofolate + glycine + H2O = (6S)-5,6,7,8-tetrahydrofolate + L-serine
Not found in this genome: SerB (COG0560)

Pathway or system: Serine biosynthesis.
